# Carbohydrate metabolism > plastidial glycolysis > glyceraldehyde 3-phosphate dehydrogenase

Organism: Musa acuminata
Source: MapMan bin assignment (PLAZA 5.0)

Genes assigned to this bin (3):
- Ma05_g00210
- Ma07_g03670
- Ma08_g33830

Identifier: 3.12.4
Parent bin: Carbohydrate metabolism > plastidial glycolysis
